UMP biosynthesis via salvage pathway in Ifrita kowaldi

Class: Pyrimidine metabolism. Proteins placed by automatic annotation (unreviewed entries).

Sub-pathway: UMP from uridine
Step 1 of 1: uridine/cytidine kinase (EC 2.7.1.48). Genes: Uckl1_0 (IFRKOW_R00511, A0A7K6PGH9)
  uridine + ATP = UMP + ADP + H(+) [RHEA:16825]
  cytidine + ATP = CMP + ADP + H(+) [RHEA:24674]
Step 1 of 1: uridine/cytidine kinase (EC 2.7.1.48). Genes: Uck1 (IFRKOW_R00501, A0A7K6P7R3), Uck2 (IFRKOW_R09645, A0A7K6PLL2), Uckl1_1 (IFRKOW_R14227, A0A7K6PZW5)
  cytidine + ATP = CMP + ADP + H(+) [RHEA:24674]
  uridine + ATP = UMP + ADP + H(+) [RHEA:16825]

Sub-pathway: uracil from uridine (phosphorylase route)
Step 1 of 1: uridine phosphorylase (EC 2.4.2.3); pyrimidine-nucleoside phosphorylase (EC 2.4.2.2). Genes: Upp1 (IFRKOW_R00437, A0A7K6P3J8), Upp2 (IFRKOW_R05605, A0A7K6PR62)
  uridine + phosphate = alpha-D-ribose 1-phosphate + uracil [RHEA:24388]
